Lipid metabolism > phytosterol biosynthesis > plant sterol pathway > obtusifoliol 14-alpha demethylase
Brachypodium distachyon, MapMan bin assignment (PLAZA 5.0)

Identifier: 5.5.1.2
Parent bin: Lipid metabolism > phytosterol biosynthesis > plant sterol pathway

Genes assigned to this bin (8):
Bradi1g55330, Bradi2g25286, LOC100830263, LOC100832594, LOC100838679, LOC100844089, LOC100844692, LOC100845001
